Pyridoxal 5'-phosphate salvage in Leptospira noumeaensis

Class: Cofactor metabolism. Proteins placed by automatic annotation (unreviewed entries).

Sub-pathway: pyridoxal 5'-phosphate from pyridoxine 5'-phosphate
Step 1 of 1: pyridoxal 5'-phosphate synthase (EC 1.4.3.5). Genes: pdxH (EHQ24_05045, A0A4R9IFT7)
  pyridoxine 5'-phosphate + O2 = pyridoxal 5'-phosphate + H2O2 [RHEA:15149]
  pyridoxamine 5'-phosphate + O2 + H2O = pyridoxal 5'-phosphate + H2O2 + NH4(+) [RHEA:15817]
